One subsystem of Path2Models BMID000000141467, a genome-scale metabolic model of Takifugu rubripes: 23 reactions and 39 genes.
The model assigns no subsystems; reactions are grouped by the KEGG pathway of their KEGG reaction, so a group may be only a fragment of its pathway. Arrows are two-way because the pipeline did not curate directions.

- D-fructofuranose 1,6-bisphosphate(4-) <=> D-glyceraldehyde 3-phosphate + glycerone phosphate in the intracellular. D-fructose-1,6-bisphosphate D-glyceraldehyde-3-phosphate-lyase (glycerone-phosphate-forming) (EC 4.1.2.13), encoded by aldob or aldoab or aldocb or aldoca.
- glycerone phosphate <=> D-glyceraldehyde 3-phosphate in the intracellular. D-glyceraldehyde-3-phosphate aldose-ketose-isomerase (EC 5.3.1.1), encoded by LOC101068825.
- D-glyceraldehyde + glycerone phosphate <=> D-fructofuranose 1-phosphate(2-) in the intracellular. D-Fructose 1-phosphate D-glyceraldehyde-3-phosphate-lyase (EC 4.1.2.13), encoded by aldob or aldoab or aldocb or aldoca.
- H(+) + ADP + D-fructofuranose 1-phosphate(2-) <=> beta-D-fructofuranose + ATP in the intracellular. ATP:D-fructose 1-phosphotransferase (EC 2.7.1.3), encoded by khk.
- H(+) + NADH(2-) + beta-D-fructofuranose <=> D-glucitol + NAD(+) in the intracellular. D-Glucitol:NAD+ 2-oxidoreductase (EC 1.1.1.12, 1.1.1.14, 1.1.1.15, 1.1.1.9), encoded by sord.
- H(+) + NADPH + alpha-D-glucose <=> D-glucitol + NADP(+) in the intracellular. D-Glucitol:NADP+ 1-oxidoreductase (EC 1.1.1.21), encoded by LOC101070998.
- H(+) + GDP-4-dehydro-6-deoxy-alpha-D-mannose(2-) + NADPH <=> GDP-beta-L-fucose(2-) + NADP(+) in the intracellular. GDP-L-fucose:NADP+ 4-oxidoreductase (3,5-epimerizing) (EC 1.1.1.271), encoded by LOC101063721 or gfus.1.
- H(+) + beta-L-fucose 1-phosphate(2-) + GTP <=> diphosphate(3-) + GDP-beta-L-fucose(2-) in the intracellular. GTP:beta-L-fucose-1-phosphate guanylyltransferase (EC 2.7.7.30), encoded by fpgt.
- H(+) + GTP + alpha-D-mannose 1-phosphate(2-) <=> diphosphate(3-) + GDP-alpha-D-mannose in the intracellular. GTP:alpha-D-mannose-1-phosphate guanylyltransferase (EC 2.7.7.13), encoded by gmppaa or gmppb.
- H2O + GDP-4-dehydro-6-deoxy-alpha-D-mannose(2-) <=> GDP-alpha-D-mannose in the intracellular. GDP-mannose 4,6-hydro-lyase (GDP-4-dehydro-6-deoxy-D-mannose-forming) (EC 4.2.1.47), encoded by gmds.
- H(+) + GDP-alpha-D-mannose + phosphate <=> H(+) + GDP(2-) + alpha-D-mannose 1-phosphate(2-) in the intracellular. GDP:D-mannose-1-phosphate guanylyltransferase (EC 2.7.7.22), encoded by gmppaa or gmppb.
- alpha-D-mannose 1-phosphate(2-) <=> D-mannopyranose 6-phosphate(2-) in the intracellular. D-mannose 6-phosphate 1,6-phosphomutase (EC 5.4.2.8), encoded by LOC101065689 or pmm1.
- H(+) + D-mannopyranose 6-phosphate(2-) + ADP <=> D-mannopyranose + ATP in the intracellular. ATP:D-mannose 6-phosphotransferase (EC 2.7.1.1, 2.7.1.7), encoded by LOC101067477 or LOC101067705 or hk2 or LOC101074095.
- 2 H(+) + D-mannopyranose 6-phosphate(2-) + Protein histidine <=> D-mannopyranose + Protein N(pi)-phospho-L-histidine in the intracellular. Protein-N(pai)-phosphohistidine:sugar N(pai)-phosphotransferase (EC 2.7.1.69), encoded by LOC101067477 or LOC101067705 or hk2 or LOC101074095.
- 2 H(+) + Protein histidine + D-fructofuranose 1-phosphate(2-) <=> beta-D-fructofuranose + Protein N(pi)-phospho-L-histidine in the intracellular. Protein-N(pai)-phosphohistidine:sugar N(pai)-phosphotransferase (EC 2.7.1.69), encoded by khk.
- alpha-D-glucose <=> beta-D-fructofuranose in the intracellular. alpha-D-Glucose aldose-ketose-isomerase (EC 5.3.1.5), encoded by LOC101079284.
- H2O + beta-D-fructofuranose 2-phosphate(2-) <=> beta-D-fructofuranose + phosphate in the intracellular. D-Fructose 2-phosphate phosphatase (EC 3.1.3.-), encoded by mtmr6 or mtmr7a.
- H(+) + ADP + beta-D-fructofuranose 6-phosphate(2-) <=> beta-D-fructofuranose + ATP in the intracellular. ATP:D-fructose 6-phosphotransferase (EC 2.7.1.1, 2.7.1.4), encoded by LOC101067477 or LOC101067705 or hk2 or LOC101074095.
- beta-D-fructofuranose 6-phosphate(2-) <=> D-mannopyranose 6-phosphate(2-) in the intracellular. D-mannose-6-phosphate aldose-ketose-isomerase (EC 5.3.1.8), encoded by mpi.
- H(+) + D-fructofuranose 1,6-bisphosphate(4-) + ADP <=> ATP + beta-D-fructofuranose 6-phosphate(2-) in the intracellular. ATP:D-fructose-6-phosphate 1-phosphotransferase (EC 2.7.1.11), encoded by pfkla or pfkma or pfkmb or pfkpa or LOC101069203 or fbp1a or fbp2.
- H2O + D-fructofuranose 1,6-bisphosphate(4-) <=> beta-D-fructofuranose 6-phosphate(2-) + phosphate in the intracellular. D-Fructose-1,6-bisphosphate 1-phosphohydrolase (EC 3.1.3.11), encoded by LOC101069203 or fbp1a or fbp2 or pfkla or pfkma or pfkmb or pfkpa.
- H2O + beta-D-fructofuranose 2,6-bisphosphate(4-) <=> beta-D-fructofuranose 6-phosphate(2-) + phosphate in the intracellular. beta-D-fructose-2,6-bisphosphate 2-phosphohydrolase (EC 3.1.3.25, 3.1.3.46), encoded by LOC101062492 or LOC101064901 or pfkfb3 or LOC101066702 or tigarb or pfkfb4a or tigara.
- H(+) + beta-L-fucose 1-phosphate(2-) + ADP <=> ATP + L-fucose in the intracellular. ATP:6-deoxy-L-galactose 1-phosphotransferase (EC 2.7.1.52), encoded by fcsk.

Genes: aldob, aldoab, aldocb, aldoca, LOC101068825, pfkla, pfkma, pfkmb, pfkpa, LOC101069203, fbp1a, fbp2, LOC101070998, sord, LOC101079284, khk, mtmr6, mtmr7a, LOC101067477, LOC101067705, hk2, LOC101074095, LOC101062492, LOC101064901, pfkfb3, LOC101066702, tigarb, pfkfb4a, tigara, mpi, LOC101065689, pmm1, fpgt, LOC101063721, gfus.1, gmds, gmppaa, gmppb, fcsk

Subsystem: Fructose and mannose metabolism